Path2Models BMID000000141541: Fatty acid elongation
Organism: Drosophila willistoni
31 reactions and 25 genes.
The model assigns no subsystems; reactions are grouped by the KEGG pathway of their KEGG reaction, so a group may be only a fragment of its pathway. Arrows are two-way because the pipeline did not curate directions.

reaction | equation | compartment | EC | gene rule | PMID
hexadecanoyl-CoA:NADP+ trans-2-oxidoreductase | H(+) + (E)-hexadec-2-enoyl-CoA + NADPH ⇌ NADP(+) + palmitoyl-CoA | intracellular | 1.3.1.38, 1.3.1.8 | LOC6640604 [Dwil_GK21344] or Acox3 [Dwil_GK15355] or Acox57D-p [Dwil_GK20899] or Acox57D-d [Dwil_GK20900] or ACOX1 [Dwil_GK22892] or LOC6641521 [Dwil_GK23839] or Mcad [Dwil_GK23895] or LOC6648431 [Dwil_GK25030] | -
trans-Tetradec-2-enoyl-CoA reductase | H(+) + NADPH + trans-tetradec-2-enoyl-CoA ⇌ myristoyl-CoA(4-) + NADP(+) | intracellular | 1.3.1.38, 1.3.1.8 | LOC6640604 [Dwil_GK21344] or Acox3 [Dwil_GK15355] or Acox57D-p [Dwil_GK20899] or Acox57D-d [Dwil_GK20900] or ACOX1 [Dwil_GK22892] or LOC6641521 [Dwil_GK23839] or Mcad [Dwil_GK23895] or LOC6648431 [Dwil_GK25030] | -
trans-Dodec-2-enoyl-CoA reductase | H(+) + NADPH + trans-dodec-2-enoyl-CoA(4-) ⇌ lauroyl-CoA(4-) + NADP(+) | intracellular | 1.3.1.38, 1.3.1.8 | LOC6640604 [Dwil_GK21344] or Acox3 [Dwil_GK15355] or Acox57D-p [Dwil_GK20899] or Acox57D-d [Dwil_GK20900] or ACOX1 [Dwil_GK22892] or LOC6641521 [Dwil_GK23839] or Mcad [Dwil_GK23895] or LOC6648431 [Dwil_GK25030] | -
Lauroyl-CoA:acetyl-CoA C-acyltransferase | CoA + 3-oxotetradecanoyl-CoA ⇌ acetyl-CoA(4-) + lauroyl-CoA(4-) | intracellular | 2.3.1.155, 2.3.1.16, 2.3.1.9 | Mtpbeta [Dwil_GK15863] or yip2 [Dwil_GK18280] | -
myristoyl-CoA:acetylCoA C-myristoyltransferase | CoA + 3-oxopalmitoyl-CoA(4-) ⇌ acetyl-CoA(4-) + myristoyl-CoA(4-) | intracellular | 2.3.1.155, 2.3.1.16, 2.3.1.9 | Mtpbeta [Dwil_GK15863] or yip2 [Dwil_GK18280] | -
Decanoyl-CoA:acetyl-CoA C-acyltransferase | CoA + 3-oxolauroyl-CoA ⇌ acetyl-CoA(4-) + decanoyl-CoA | intracellular | 2.3.1.155, 2.3.1.16, 2.3.1.9 | Mtpbeta [Dwil_GK15863] or yip2 [Dwil_GK18280] | -
Octanoyl-CoA:acetyl-CoA C-acyltransferase | CoA + 3-oxodecanoyl-CoA ⇌ acetyl-CoA(4-) + octanoyl-CoA(4-) | intracellular | 2.3.1.155, 2.3.1.16, 2.3.1.9 | Mtpbeta [Dwil_GK15863] or yip2 [Dwil_GK18280] | -
Hexanoyl-CoA:acetyl-CoA C-acyltransferase | CoA + 3-oxooctanoyl-CoA ⇌ acetyl-CoA(4-) + hexanoyl-CoA | intracellular | 2.3.1.155, 2.3.1.16, 2.3.1.9 | Mtpbeta [Dwil_GK15863] or yip2 [Dwil_GK18280] | -
butanoyl-CoA:acetyl-CoA C-butanoyltransferase | CoA + 3-oxohexanoyl-CoA ⇌ acetyl-CoA(4-) + butanoyl-CoA | intracellular | 2.3.1.155, 2.3.1.16, 2.3.1.9 | Mtpbeta [Dwil_GK15863] or yip2 [Dwil_GK18280] or Acat1 [Dwil_GK10115] or Acat2 [Dwil_GK20386] | -
Acyl-CoA:acetyl-CoA C-acyltransferase | CoA + 3-oxo-fatty acyl-CoA ⇌ acetyl-CoA(4-) + acyl-CoA | intracellular | 2.3.1.16 | Mtpbeta [Dwil_GK15863] or yip2 [Dwil_GK18280] | -
acyl-CoA:NADP+ 2-oxidoreductase | H(+) + trans-2,3-didehydroacyl-CoA + NADPH ⇌ acyl-CoA + NADP(+) | intracellular | 1.3.1.37, 1.3.1.38, 1.3.1.8, 1.3.1.93 | Sc2 [Dwil_GK16849] or LOC6640604 [Dwil_GK21344] | -
acyl-CoA:malonyl-CoA C-acyltransferase (decarboxylating) | CoA + CO(2) + 3-oxo-fatty acyl-CoA ⇌ malonyl-CoA(5-) + acyl-CoA | intracellular | 2.3.1.199 | LOC6646352 [Dwil_GK12306] | -
trans-Dec-2-enoyl-CoA reductase | H(+) + trans-dec-2-enoyl-CoA + NADPH ⇌ decanoyl-CoA + NADP(+) | intracellular | 1.3.1.38, 1.3.1.8 | LOC6640604 [Dwil_GK21344] or Acox3 [Dwil_GK15355] or Acox57D-p [Dwil_GK20899] or Acox57D-d [Dwil_GK20900] or ACOX1 [Dwil_GK22892] or LOC6641521 [Dwil_GK23839] or Mcad [Dwil_GK23895] or LOC6648431 [Dwil_GK25030] | -
trans-Oct-2-enoyl-CoA reductase | H(+) + NADPH + trans-oct-2-enoyl-CoA ⇌ octanoyl-CoA(4-) + NADP(+) | intracellular | 1.3.1.38, 1.3.1.8 | LOC6640604 [Dwil_GK21344] or Acox3 [Dwil_GK15355] or Acox57D-p [Dwil_GK20899] or Acox57D-d [Dwil_GK20900] or ACOX1 [Dwil_GK22892] or LOC6641521 [Dwil_GK23839] or Mcad [Dwil_GK23895] or LOC6648431 [Dwil_GK25030] | -
trans-Hex-2-enoyl-CoA reductase | H(+) + NADPH + trans-hex-2-enoyl-CoA ⇌ NADP(+) + hexanoyl-CoA | intracellular | 1.3.1.38, 1.3.1.8 | LOC6640604 [Dwil_GK21344] or Acox3 [Dwil_GK15355] or LOC6645938 [Dwil_GK20439] or Acox57D-p [Dwil_GK20899] or Acox57D-d [Dwil_GK20900] or Arc42 [Dwil_GK22361] or ACOX1 [Dwil_GK22892] or LOC6641521 [Dwil_GK23839] or Mcad [Dwil_GK23895] or LOC6648431 [Dwil_GK25030] | -
(3R)-3-Hydroxyacyl-CoA:NADP+ oxidoreductase | H(+) + NADPH + 3-oxo-fatty acyl-CoA ⇌ NADP(+) + (R)-3-hydroxyacyl-CoA | intracellular | 1.1.1.330, 1.1.1.36 | spidey [Dwil_GK10112] | -
Palmitoyl-CoA hydrolase | H2O + palmitoyl-CoA ⇌ H(+) + palmitate + CoA | intracellular | 3.1.2.2, 3.1.2.22 | Ppt1 [Dwil_GK10327] or Ppt2 [Dwil_GK21057] or bgm [Dwil_GK15027] or LOC6645936 [Dwil_GK20440] or Acsl [Dwil_GK21733] | -
(S)-3-Hydroxyhexadecanoyl-CoA hydro-lyase | H2O + (E)-hexadec-2-enoyl-CoA ⇌ (S)-3-hydroxypalmitoyl-CoA | intracellular | 4.2.1.17, 4.2.1.74 | Echs1 [Dwil_GK17937] or Mtpalpha [Dwil_GK23812] | -
(S)-3-Hydroxyhexadecanoyl-CoA:NAD+ oxidoreductase | H(+) + NADH(2-) + 3-oxopalmitoyl-CoA(4-) ⇌ NAD(+) + (S)-3-hydroxypalmitoyl-CoA | intracellular | 1.1.1.211, 1.1.1.35 | Mtpalpha [Dwil_GK23812] | -
(S)-3-Hydroxytetradecanoyl-CoA:NAD+ oxidoreductase | H(+) + NADH(2-) + 3-oxotetradecanoyl-CoA ⇌ (S)-3-hydroxytetradecanoyl-CoA + NAD(+) | intracellular | 1.1.1.211, 1.1.1.35 | Mtpalpha [Dwil_GK23812] | -
(S)-3-Hydroxytetradecanoyl-CoA hydro-lyase | H2O + trans-tetradec-2-enoyl-CoA ⇌ (S)-3-hydroxytetradecanoyl-CoA | intracellular | 4.2.1.17, 4.2.1.74 | Echs1 [Dwil_GK17937] or Mtpalpha [Dwil_GK23812] | -
(S)-3-hydroxydodecanoyl-CoA:NAD+ oxidoreductase | H(+) + NADH(2-) + 3-oxolauroyl-CoA ⇌ (S)-3-hydroxylauroyl-CoA + NAD(+) | intracellular | 1.1.1.211, 1.1.1.35 | Mtpalpha [Dwil_GK23812] | -
(S)-3-Hydroxydodecanoyl-CoA hydro-lyase | H2O + trans-dodec-2-enoyl-CoA(4-) ⇌ (S)-3-hydroxylauroyl-CoA | intracellular | 4.2.1.17, 4.2.1.74 | Echs1 [Dwil_GK17937] or Mtpalpha [Dwil_GK23812] | -
(S)-hydroxydecanoyl-CoA:NAD+ oxidoreductase | H(+) + NADH(2-) + 3-oxodecanoyl-CoA ⇌ (S)-3-hydroxydecanoyl-CoA + NAD(+) | intracellular | 1.1.1.211, 1.1.1.35 | Mtpalpha [Dwil_GK23812] | -
(S)-Hydroxydecanoyl-CoA hydro-lyase | H2O + trans-dec-2-enoyl-CoA ⇌ (S)-3-hydroxydecanoyl-CoA | intracellular | 4.2.1.17, 4.2.1.74 | Echs1 [Dwil_GK17937] or Mtpalpha [Dwil_GK23812] | -
(S)-hydroxyoctanoyl-CoA:NAD+ oxidoreductase | H(+) + NADH(2-) + 3-oxooctanoyl-CoA ⇌ (S)-3-hydroxyoctanoyl-CoA + NAD(+) | intracellular | 1.1.1.211, 1.1.1.35 | Mtpalpha [Dwil_GK23812] | -
(S)-Hydroxyoctanoyl-CoA hydro-lyase | H2O + trans-oct-2-enoyl-CoA ⇌ (S)-3-hydroxyoctanoyl-CoA | intracellular | 4.2.1.17, 4.2.1.74 | Echs1 [Dwil_GK17937] or Mtpalpha [Dwil_GK23812] | -
(S)-hydroxyhexanoyl-CoA:NAD+ oxidoreductase | H(+) + NADH(2-) + 3-oxohexanoyl-CoA ⇌ (S)-3-hydroxyhexanoyl-CoA + NAD(+) | intracellular | 1.1.1.211, 1.1.1.35 | Mtpalpha [Dwil_GK23812] | -
(S)-Hydroxyhexanoyl-CoA hydro-lyase | H2O + trans-hex-2-enoyl-CoA ⇌ (S)-3-hydroxyhexanoyl-CoA | intracellular | 4.2.1.-, 4.2.1.17, 4.2.1.74 | Echs1 [Dwil_GK17937] or Mtpalpha [Dwil_GK23812] | -
(3S)-3-Hydroxyacyl-CoA:NAD+ oxidoreductase | H(+) + NADH(2-) + 3-oxo-fatty acyl-CoA ⇌ NAD(+) + (S)-3-hydroxyacyl-CoA | intracellular | 1.1.1.211, 1.1.1.35 | Mtpalpha [Dwil_GK23812] | -
(3S)-3-Hydroxyacyl-CoA hydro-lyase | H2O + trans-2,3-didehydroacyl-CoA ⇌ (S)-3-hydroxyacyl-CoA | intracellular | 4.2.1.134, 4.2.1.17, 4.2.1.74 | Hacd1 [Dwil_GK23928] or Echs1 [Dwil_GK17937] or Mtpalpha [Dwil_GK23812] | -